Isopentenyl diphosphate biosynthesis via DXP pathway in Arminella tubonensis

Class: Isoprenoid biosynthesis. Proteins placed by automatic annotation (unreviewed entries).

Sub-pathway: isopentenyl diphosphate from 1-deoxy-D-xylulose 5-phosphate
Step 1 of 6: 1-deoxy-D-xylulose-5-phosphate reductoisomerase (EC 1.1.1.267). Genes: dxr (CPY51_24915, A0A2W4C7S5)
  2-C-methyl-D-erythritol 4-phosphate + NADP(+) = 1-deoxy-D-xylulose 5-phosphate + NADPH + H(+) [RHEA:13717]
Step 3 of 6: 4-(cytidine 5'-diphospho)-2-C-methyl-D-erythritol kinase (EC 2.7.1.148). Genes: ispE (CPY51_30895, A0A2W4C8S1)
  4-CDP-2-C-methyl-D-erythritol + ATP = 4-CDP-2-C-methyl-D-erythritol 2-phosphate + ADP + H(+) [RHEA:18437]
Step 4 of 6: 2-C-methyl-D-erythritol 2,4-cyclodiphosphate synthase (EC 4.6.1.12); 2-C-methyl-D-erythritol 4-phosphate cytidylyltransferase (EC 2.7.7.60). Genes: ispDF (CPY51_21245, A0A2W4D1B5)
  4-CDP-2-C-methyl-D-erythritol 2-phosphate = 2-C-methyl-D-erythritol 2,4-cyclic diphosphate + CMP [RHEA:23864]
  2-C-methyl-D-erythritol 4-phosphate + CTP + H(+) = 4-CDP-2-C-methyl-D-erythritol + diphosphate [RHEA:13429]
Step 5 of 6: (E)-4-hydroxy-3-methylbut-2-enyl-diphosphate synthase (flavodoxin) (EC 1.17.7.3). Genes: ispG (CPY51_25830, A0A2W4C8D9)
  (2E)-4-hydroxy-3-methylbut-2-enyl diphosphate + oxidized [flavodoxin] + H2O + 2 H(+) = 2-C-methyl-D-erythritol 2,4-cyclic diphosphate + reduced [flavodoxin] [RHEA:43604]
Step 6 of 6: 4-hydroxy-3-methylbut-2-enyl diphosphate reductase (EC 1.17.7.4). Genes: ispH (CPY51_26820, A0A2W4C6W7)
  isopentenyl diphosphate + 2 oxidized [2Fe-2S]-[ferredoxin] + H2O = (2E)-4-hydroxy-3-methylbut-2-enyl diphosphate + 2 reduced [2Fe-2S]-[ferredoxin] + 2 H(+) [RHEA:24488]
  dimethylallyl diphosphate + 2 oxidized [2Fe-2S]-[ferredoxin] + H2O = (2E)-4-hydroxy-3-methylbut-2-enyl diphosphate + 2 reduced [2Fe-2S]-[ferredoxin] + 2 H(+) [RHEA:24825]
